# Protein translocation > endoplasmic reticulum > co-translational insertion system > SRP (signal recognition particle) complex > component SRP9

Organism: Solanum tuberosum
Source: MapMan bin assignment (PLAZA 5.0)

Genes assigned to this bin (1):
- LOC102597552 (signal recognition particle 9 kDa protein)

Identifier: 23.3.1.1.3
Parent bin: Protein translocation > endoplasmic reticulum > co-translational insertion system > SRP (signal recognition particle) complex
